A KEGG organism pathway
Organism: Colletes gigas (Eukaryotes > Animals > Insects > Hymenoptera)
The steps and any description are KEGG's general ones. This genome's genes are matched to them by orthology.

Genes
  122397645: ubiquitin-conjugating enzyme E2 R2 [K02207; EC 2.3.2.23]
  RpL40 (122401276): ubiquitin-60S ribosomal protein L40 [K02927]
  RpS27A (122396530): ubiquitin-40S ribosomal protein S27a [K02977]
  SkpA (122398002): S-phase kinase-associated protein 1 [K03094]
  122405097: TNF receptor-associated factor 6-like [K03175; EC 2.3.2.27]
  Uba1 (122400822): ubiquitin-like modifier-activating enzyme 1 [K03178; EC 6.2.1.45]
  Cul1 (122403141): cullin-1 [K03347]
  shtd (122394851): anaphase-promoting complex subunit 1 [K03348]
  morula (122399317): anaphase-promoting complex subunit 2 [K03349]
  Cdc27 (122402328): cell division cycle protein 27 homolog [K03350]
  APC4 (122399284): anaphase-promoting complex subunit 4 [K03351]
  ida (122399846): anaphase-promoting complex subunit 5 isoform X1 [K03352]
  Cdc16 (122396770): cell division cycle protein 16 homolog [K03353]
  APC7 (122399572): anaphase-promoting complex subunit 7 isoform X1 [K03354]
  Cdc23 (122399835): cell division cycle protein 23 homolog isoform X1 [K03355]
  APC10 (122402376): anaphase-promoting complex subunit 10 [K03357]
  slmb (122394827): beta-TrCP [K03362]
  fzy (122399791): cell division cycle protein 20 homolog [K03363]
  fzr (122404622): fizzy-related protein homolog [K03364]
  Roc1a (122398060): RING-box protein 1A [K03868; EC 2.3.2.32]
  Cul3 (122404920): cullin-3-A isoform X1 [K03869]
  Cul2 (122402286): cullin-2 [K03870]
  122395547: von Hippel-Lindau-like protein isoform X1 [K03871]
  122395878: elongin-C isoform X1 [K03872]
  122395918: elongin-C-like isoform X1 [K03872]
  EloB (122396500): elongin-B [K03873]
  Skp2 (122395782): S-phase kinase-associated protein 2 [K03875]
  sina (122397649): E3 ubiquitin-protein ligase SIAH1 [K04506; EC 2.3.2.27]
  Ubc10 (122404922): ubiquitin-conjugating enzyme E2 L3 isoform X1 [K04552; EC 2.3.2.23]
  122400230: ubiquitin-conjugating enzyme E2 J2 [K04554; EC 2.3.2.23]
  Ubc7 (122395090): ubiquitin-conjugating enzyme E2 G2 [K04555; EC 2.3.2.23]
  park (122400673): E3 ubiquitin-protein ligase parkin [K04556; EC 2.3.2.31]
  Ubc4 (122395464): ubiquitin-conjugating enzyme E2-22 kDa isoform X1 [K04649; EC 2.3.2.23]
  Smurf (122404616): E3 ubiquitin-protein ligase SMURF1 isoform X1 [K04678; EC 2.3.2.26]
  Su(var)2-10 (122398988): E3 SUMO-protein ligase PIAS3 isoform X1 [K04706; EC 2.3.2.-]
  Cbl (122400043): E3 ubiquitin-protein ligase CBL-B [K04707; EC 2.3.2.27]
  Su(dx) (122397268): E3 ubiquitin-protein ligase Su(dx) [K05633; EC 2.3.2.26]
  vih (122394990): ubiquitin-conjugating enzyme E2 C [K06688; EC 2.3.2.23]
  eff (122397125): ubiquitin-conjugating enzyme E2-17 kDa [K06689; EC 2.3.2.23]
  RhoBTB (122394756): rho-related BTB domain-containing protein 1 isoform X1 [K07868]
  122397320: polyubiquitin-A [K08770]
  Ubi-p63E (122402904): polyubiquitin isoform X1 [K08770]
  STUB1 (122403905): LOW QUALITY PROTEIN: E3 ubiquitin-protein ligase CHIP-like [K09561; EC 2.3.2.27]
  122404165: E3 ubiquitin-protein ligase CHIP-like [K09561; EC 2.3.2.27]
  122399741: F-box only protein 44-like [K10099]
  122394759: E3 ubiquitin-protein ligase COP1-like isoform X1 [K10143; EC 2.3.2.27]
  Rchy1 (122395479): RING finger and CHY zinc finger domain-containing protein 1 isoform X1 [K10144; EC 2.3.2.27]
  ago (122395441): F-box/WD repeat-containing protein 7 [K10260]
  Keap1 (122401047): kelch-like ECH-associated protein 1B [K10456]
  abo (122402418): DET1 homolog [K10571]
  Ubc6 (122396304): ubiquitin-conjugating enzyme E2-17 kDa isoform X1 [K10573; EC 2.3.2.23]
  Ube2g1 (122400946): ubiquitin-conjugating enzyme E2 G1 isoform X1 [K10575; EC 2.3.2.23]
  UbcE2H (122397728): ubiquitin-conjugating enzyme E2 H isoform X1 [K10576; EC 2.3.2.23]
  lwr (122404485): SUMO-conjugating enzyme UBC9 [K10577]
  122398021: ubiquitin-conjugating enzyme E2 J1-like [K10578; EC 2.3.2.23]
  UbcE2M (122399796): NEDD8-conjugating enzyme Ubc12 [K10579; EC 2.3.2.34]
  122400085: ubiquitin-conjugating enzyme E2 N isoform X1 [K10580; EC 2.3.2.23]
  122403909: (E3-independent) E2 ubiquitin-conjugating enzyme UBE2O [K10581; EC 2.3.2.24]
  122400057: ubiquitin-conjugating enzyme E2Q-like protein 1 [K10582; EC 2.3.2.23]
  122403861: ubiquitin-conjugating enzyme E2 Q2 [K10582; EC 2.3.2.23]
  122402844: ubiquitin-conjugating enzyme E2 S [K10583; EC 2.3.2.23]
  Bruce (122399237): baculoviral IAP repeat-containing protein 6 [K10586; EC 2.3.2.23]
  Ube3a (122402479): ubiquitin-protein ligase E3A [K10587; EC 2.3.2.26]
  122398292: ubiquitin-protein ligase E3B [K10588; EC 2.3.2.26]
  122404501: ubiquitin-protein ligase E3C [K10589; EC 2.3.2.26]
  ctrip (122399221): E3 ubiquitin-protein ligase TRIP12 isoform X1 [K10590; EC 2.3.2.26]
  Nedd4 (122399844): E3 ubiquitin-protein ligase Nedd-4 isoform X1 [K10591; EC 2.3.2.26]
  HUWE1 (122396490): E3 ubiquitin-protein ligase HUWE1 isoform X1 [K10592; EC 2.3.2.26]
  hyd (122402504): E3 ubiquitin-protein ligase UBR5 isoform X1 [K10593; EC 2.3.2.26]
  HERC2 (122398567): probable E3 ubiquitin-protein ligase HERC2 isoform X1 [K10595; EC 2.3.2.26]
  Ube4A (122394948): ubiquitin conjugation factor E4 A isoform X1 [K10596; EC 2.3.2.27]
  Ube4B (122397107): ubiquitin conjugation factor E4 B [K10597; EC 2.3.2.27]
  122399126: RING-type E3 ubiquitin-protein ligase PPIL2 [K10598; EC 5.2.1.8]
  Prp19 (122398289): pre-mRNA-processing factor 19 [K10599; EC 2.3.2.27]
  122394769: RING finger protein 37 [K10600; EC 2.3.2.27]
  sip3 (122399273): E3 ubiquitin-protein ligase synoviolin A isoform X1 [K10601; EC 2.3.2.27]
  122401126: breast cancer type 1 susceptibility protein homolog isoform X1 [K10605; EC 2.3.2.27]
  122401150: uncharacterized protein LOC122401150 [K10605; EC 2.3.2.27]
  Fancl (122403282): E3 ubiquitin-protein ligase FANCL isoform X1 [K10606; EC 2.3.2.27]
  122398312: E3 ubiquitin-protein ligase TRIM37-like [K10608; EC 2.3.2.27]
  Cul4 (122404048): cullin-4A isoform X1 [K10609]
  pic (122398847): DNA damage-binding protein 1 [K10610]
  Roc2 (122405072): RING-box protein 2 [K10611]
  Cul5 (122397736): cullin-5 [K10612]
  Herc4 (122403068): probable E3 ubiquitin-protein ligase HERC4 [K10615; EC 2.3.2.26]
  Aos1 (122397682): SUMO-activating enzyme subunit 1 [K10684; EC 6.2.1.45]
  Uba2 (122399188): SUMO-activating enzyme subunit 2 [K10685; EC 6.2.1.45]
  Uba3 (122397537): NEDD8-activating enzyme E1 catalytic subunit [K10686; EC 6.2.1.64]
  122398812: NEDD8-conjugating enzyme UBE2F-like isoform X1 [K10687; EC 2.3.2.34]
  122395103: ubiquitin-conjugating enzyme E2 W [K10688; EC 2.3.2.23, 2.3.2.25]
  Diap2 (122399863): death-associated inhibitor of apoptosis 2-like [K16060]
  122399865: putative inhibitor of apoptosis [K16061]
  Ubc2 (122402486): ubiquitin-conjugating enzyme E2-24 kDa [K20217; EC 2.3.2.23]
  122398410: anaphase-promoting complex subunit 15B-like [K25228]

Name of this pathway: Ubiquitin mediated proteolysis - Colletes gigas
KEGG pathway cgig04120
Class: Genetic Information Processing > Folding, sorting and degradation

Protein ubiquitination plays an important role in eukaryotic cellular processes. It mainly functions as a signal for 26S proteasome dependent protein degradation. The addition of ubiquitin to proteins being degraded is performed by a reaction cascade consisting of three enzymes, named E1 (ubiquitin activating enzyme), E2 (ubiquitin conjugating enzyme), and E3 (ubiquitin ligase). Each E3 has specificity to its substrate, or proteins to be targeted by ubiquitination. Many E3s are discovered in eukaryotes and they are classified into four types: HECT type, U-box type, single RING-finger type, and multi-subunit RING-finger type. Multi-subunit RING-finger E3s are exemplified by cullin-Rbx E3s and APC/C. They consist of a RING-finger-containing subunit (RBX1 or RBX2) that functions to bind E2s, a scaffold-like cullin molecule, adaptor proteins, and a target recognizing subunit that binds substrates.
